One subsystem of 2070688.3 (emmamglass/ProbioticsAndWomensHealth), a genome-scale metabolic model of Rubneribacter badeniensis: 13 reactions and 8 genes.
The model file names no subsystems; reactions are grouped by the subsystem or pathway that their identifiers have in BiGG, VMH, KEGG or MetaCyc, so a group may be only a fragment of its pathway.
The model names genes by KEGG entries, such as orn:DV701_06720. These are probably homologs, not this organism's own genes.

1. Propionyl-Coa Carboxylase, EC 6.4.1.3
   ATP + Propionyl-CoA + H2CO3 => D-methylmalonyl-CoA + ADP + Phosphate + H+  (cytosol)
   Genes: orn:DV701_06720

2. (S)-Methylmalonate semialdehyde:NAD+ oxidoreductase, EC 1.2.1.3
   3-Oxo-2-methylpropanoate + H2O + NAD <=> Methylmalonate + NADH + 2 H+  (cytosol)
   Genes: ele:Elen_1838 or eyy:EGYY_06650

3. Isovaleryl-Coa Dehydrogenase, EC 1.3.8.4, 1.3.99.10, 1.3.99.3
   Isovaleryl-CoA + FAD <=> FADH2 + Dimethylacryloyl-CoA  (cytosol)
   Genes: bts:Btus_1728

4. Beta-Methylcrotonyl-Coa Carboxylase, EC 6.4.1.4
   Dimethylacryloyl-CoA + ATP + H2CO3 => 3-Methylglutaconyl-CoA + ADP + Phosphate + H+  (cytosol)
   Genes: amim:MIM_c03270

5. (S)-3-Hydroxy-3-Methylglutaryl-Coa Hydro-Lyase (Trans-3-Methylglutaconyl-Coa-Forming), EC 4.2.1.18
   HMG-CoA <=> 3-Methylglutaconyl-CoA + H2O  (cytosol)

6. 3-Hydroxy-2-methylpropanoate:NAD+ oxidoreductase, EC 1.1.1.31, 1.1.1.35
   (2R)-3-hydroxy-2-methylpropanoate + NAD <=> (2S)-2-methyl-3-oxopropanoate + NADH + H+  (cytosol)
   Genes: eyy:EGYY_10940

7. Valine Transaminase, EC 2.6.1.42, 2.6.1.6
   L-Valine + 2-Oxoglutarate <=> L-Glutamate + 3-Methyl-2-oxobutanoate  (cytosol)
   Genes: ele:Elen_0379

8. Isoleucine Transaminase, EC 2.6.1.42
   L-Isoleucine + 2-Oxoglutarate <=> L-Glutamate + 3MOP  (cytosol)
   Genes: ele:Elen_0379

9. BRANCHED-CHAINAMINOTRANSFERLEU-RXN, EC 2.6.1.42, 2.6.1.6, 2.6.1.67
   L-Leucine + 2-Oxoglutarate <=> 4MOP + L-Glutamate  (cytosol)
   Genes: ele:Elen_0379

10. 3-methyl-2-oxobutanoate dehydrogenase, 4-Methyl-2-oxopentanoate transforming, EC 1.2.4.4
   TPP + H+ + 4MOP <=> 3-Methyl-1-hydroxybutyl-TPP + CO2  (cytosol)
   Genes: sta:STHERM_c19760

11. 3-methyl-2-oxobutanoate dehydrogenase, 3-Methyl-2-oxopentanoate transforming, EC 1.2.4.4
   TPP + H+ + 3MOP <=> 2-Methyl-1-hydroxybutyl-TPP + CO2  (cytosol)
   Genes: sta:STHERM_c19760

12. 3-methyl-2-oxobutanoate dehydrogenase, EC 1.2.4.4
   TPP + H+ + 3-Methyl-2-oxobutanoate <=> CO2 + 2-Methyl-1-hydroxypropyl-TPP  (cytosol)
   Genes: sta:STHERM_c19760

13. 3-methyl-2-oxobutanoate dehydrogenase, 2-Methyl-1-hydroxypropyl-ThPP transforming, EC 1.2.4.4
   2-Methyl-1-hydroxypropyl-TPP + Lipoamide <=> TPP + S-(2-Methylpropionyl)-dihydrolipoamide  (cytosol)
   Genes: sta:STHERM_c19760

Subsystem: Valine, leucine and isoleucine degradation